Transport, extracellular in Pseudanabaena biceps PCC 7429
Subsystem of EMBL GEMs Pseudanabaena biceps PCC 7429, a genome-scale metabolic model of Pseudanabaena biceps PCC 7429. It holds 17 reactions and 7 genes.
The model file names no subsystems; reactions are grouped by the subsystem or pathway that their identifiers have in BiGG, VMH, KEGG or MetaCyc, so a group may be only a fragment of its pathway.

reaction | equation | compartment | EC | gene rule | PMID
ACALDt: Acetaldehyde reversible transport | Acetaldehyde [extracellular space] <=> Acetaldehyde [cytosol] | several | - | none (spontaneous) | -
BUTt2r: Butyrate transport via proton symport, reversible | Butyrate (n-C4:0) [extracellular space] + H+ [extracellular space] <=> Butyrate (n-C4:0) [cytosol] + H+ [cytosol] | several | - | - | -
CADVt: Lysine/Cadaverine antiporter | 1,5-Diaminopentane [cytosol] + H+ [extracellular space] + L-Lysine [extracellular space] => H+ [cytosol] + L-Lysine [cytosol] + 1,5-Diaminopentane [extracellular space] | several | - | - | -
CO2t: CO2 transporter via diffusion | CO2 [extracellular space] <=> CO2 [cytosol] | several | - | none (spontaneous) | -
DCYTt2: Deoxycytidine transport in via proton symport | Deoxycytidine [extracellular space] + H+ [extracellular space] => Deoxycytidine [cytosol] + H+ [cytosol] | several | - | WP_009629069.1 | -
GUAt: Guanine transport | Guanine [extracellular space] <=> Guanine [cytosol] | several | - | - | -
H2Ot: H2O transport via diffusion | H2O [extracellular space] <=> H2O [cytosol] | several | - | none (spontaneous) | -
H2St | Hydrogen sulfide [extracellular space] <=> Hydrogen sulfide [cytosol] | several | - | none (spontaneous) | -
HCO3_NAt: HCO3 NAt | Sodium [extracellular space] + Bicarbonate [extracellular space] <=> Bicarbonate [cytosol] + Sodium [cytosol] | several | - | - | -
HYXNt: Hypoxanthine transport | Hypoxanthine [extracellular space] <=> Hypoxanthine [cytosol] | several | - | - | -
Kt2r: Potassium reversible transport  via proton symport | H+ [extracellular space] + Potassium [extracellular space] => H+ [cytosol] + Potassium [cytosol] | several | - | WP_009625732.1 or WP_009628268.1 | -
NH4t: Ammonia reversible transport | Ammonium [extracellular space] <=> Ammonium [cytosol] | several | - | WP_009625875.1 or WP_083888435.1 (can also be spontaneous) | -
NOt: NO transport (diffusion) | Nitric oxide [extracellular space] <=> Nitric oxide [cytosol] | several | - | - | -
O2t: O2 transport  diffusion | O2 [extracellular space] <=> O2 [cytosol] | several | - | none (spontaneous) | -
PIt2r: Phosphate reversible transport via symport | H+ [extracellular space] + Phosphate [extracellular space] <=> H+ [cytosol] + Phosphate [cytosol] | several | - | WP_009628391.1 | -
PYDXNtr: Pyridoxine transport via diffusion | Pyridoxine [extracellular space] <=> Pyridoxine [cytosol] | several | - | - | -
SPMDt3: Spermidine transport out via proton antiport | Spermidine [cytosol] + H+ [extracellular space] => H+ [cytosol] + Spermidine [extracellular space] | several | - | WP_009629102.1 | -